Pentose phosphate pathway in Uncinocarpus reesii 1704

Class: Carbohydrate degradation. Proteins placed by automatic annotation (unreviewed entries).

Sub-pathway: D-ribose 5-phosphate from D-ribulose 5-phosphate (non-oxidative stage)
Step 1 of 1: ribose-5-phosphate isomerase (EC 5.3.1.6). Genes: UREG_04712 (C4JQF8)
  aldehydo-D-ribose 5-phosphate = D-ribulose 5-phosphate [RHEA:14657]

Sub-pathway: D-glyceraldehyde 3-phosphate and beta-D-fructose 6-phosphate from D-ribose 5-phosphate and D-xylulose 5-phosphate (non-oxidative stage)
Step 2 of 3: transaldolase (EC 2.2.1.2). Genes: UREG_03767 (C4JLQ9)
  D-sedoheptulose 7-phosphate + D-glyceraldehyde 3-phosphate = D-erythrose 4-phosphate + beta-D-fructose 6-phosphate [RHEA:17053]

Sub-pathway: D-ribulose 5-phosphate from D-glucose 6-phosphate (oxidative stage)
Step 1 of 3: glucose-6-phosphate dehydrogenase (NADP(+)) (EC 1.1.1.49); glucose-6-phosphate dehydrogenase [NAD(P)(+)] (EC 1.1.1.363). Genes: UREG_07624 (C4JZM3)
  D-glucose 6-phosphate + NADP(+) = 6-phospho-D-glucono-1,5-lactone + NADPH + H(+) [RHEA:15841]
Step 3 of 3: phosphogluconate dehydrogenase (NADP(+)-dependent, decarboxylating) (EC 1.1.1.44). Genes: UREG_01088 (C4JG08), UREG_04836 (C4JUN3)
  6-phospho-D-gluconate + NADP(+) = D-ribulose 5-phosphate + CO2 + NADPH [RHEA:10116]

Not placed at a step:
Other members. Genes: UREG_01334 (C4JHH1)
